# Terpenoid backbone biosynthesis - Thiomicrorhabdus lithotrophica
KEGG pathway tlh00900
Organism: Thiomicrorhabdus lithotrophica (Prokaryotes > Bacteria > other Gammaproteobacteria > Thiomicrorhabdus)
Genes are placed on KEGG's reference pathway by orthology. The organism may not use every step.
Class: Metabolism > Metabolism of terpenoids and polyketides

Terpenoids, also known as isoprenoids, are a large class of natural products consisting of isoprene (C5) units. There are two biosynthetic pathways, the mevalonate pathway and the non-mevalonate pathway or the MEP/DOXP pathway, for the terpenoid building blocks: isopentenyl diphosphate (IPP) and dimethylallyl diphosphate (DMAPP). The action of prenyltransferases then generates higher-order building blocks: geranyl diphosphate (GPP), farsenyl diphosphate (FPP), and geranylgeranyl diphosphate (GGPP), which are the precursors of monoterpenoids (C10), sesquiterpenoids (C15), and diterpenoids (C20), respectively. Condensation of these building blocks gives rise to the precursors of sterols (C30) and carotenoids (C40). The MEP/DOXP pathway is absent in higher animals and fungi, but in green plants the MEP/DOXP and mevalonate pathways co-exist in separate cellular compartments. The MEP/DOXP pathway, operating in the plastids, is responsible for the formation of essential oil monoterpenes and linalyl acetate, some sesquiterpenes, diterpenes, and carotenoids and phytol. The mevalonate pathway, operating in the cytosol, gives rise to triterpenes, sterols, and most sesquiterpenes.

## C10-C20 isoprenoid biosynthesis, bacteria (module M00364, complete in this genome)
1) Dimethylallyl diphosphate + Isopentenyl diphosphate => Geranyl diphosphate. Dimethylallyl diphosphate + Isopentenyl diphosphate <=> Diphosphate + Geranyl diphosphate (R01658, EC 2.5.1.1). Catalysed by farnesyl diphosphate synthase: NR989_04480.
2) Geranyl diphosphate + Isopentenyl diphosphate => trans,trans-Farnesyl diphosphate. Geranyl diphosphate + Isopentenyl diphosphate <=> Diphosphate + trans,trans-Farnesyl diphosphate (R02003, EC 2.5.1.10). Catalysed by farnesyl diphosphate synthase: NR989_04480.
3) trans,trans-Farnesyl diphosphate + Isopentenyl diphosphate => Geranylgeranyl diphosphate. Reaction R02061. No gene is listed for this step.

## C5 isoprenoid biosynthesis, mevalonate pathway (module M00095, partly present)
1) Acetyl-CoA <=> Acetoacetyl-CoA. Reaction R00238. No gene is listed for this step.
2) Acetoacetyl-CoA + Acetyl-CoA => (S)-3-Hydroxy-3-methylglutaryl-CoA. (S)-3-Hydroxy-3-methylglutaryl-CoA + CoA <=> Acetyl-CoA + H2O + Acetoacetyl-CoA (R01978, EC 2.3.3.10). Catalysed by hydroxymethylglutaryl-CoA synthase: NR989_08675.
3) (S)-3-Hydroxy-3-methylglutaryl-CoA => (R)-Mevalonate. (R)-Mevalonate + CoA + 2 NADP+ <=> (S)-3-Hydroxy-3-methylglutaryl-CoA + 2 NADPH + 2 H+ (R02082, EC 1.1.1.34). Catalysed by hydroxymethylglutaryl-CoA reductase (NADPH): NR989_08665.
4) (R)-Mevalonate => (R)-5-Phosphomevalonate. ATP + (R)-Mevalonate <=> ADP + (R)-5-Phosphomevalonate (R02245, EC 2.7.1.36). Catalysed by mevalonate kinase: mvk (NR989_08680), NR989_08685.
5) (R)-5-Phosphomevalonate => (R)-5-Diphosphomevalonate. Reaction R03245. No gene is listed for this step.
6) (R)-5-Diphosphomevalonate => Isopentenyl diphosphate. ATP + (R)-5-Diphosphomevalonate <=> ADP + Orthophosphate + Isopentenyl diphosphate + CO2 (R01121, EC 4.1.1.33). Catalysed by diphosphomevalonate decarboxylase: mvaD (NR989_08690).
7) Isopentenyl diphosphate <=> Dimethylallyl diphosphate (R01123, EC 5.3.3.2). Catalysed by isopentenyl-diphosphate Delta-isomerase: fni (NR989_08670).

## Further reactions
- trans,trans-Farnesyl diphosphate => di-trans,poly-cis-Undecaprenyl diphosphate. trans,trans-Farnesyl diphosphate + 8 Isopentenyl diphosphate <=> di-trans,poly-cis-Undecaprenyl diphosphate + 8 Diphosphate (R06447, EC 2.5.1.31). Catalysed by undecaprenyl diphosphate synthase: NR989_06030.
- trans,trans-Farnesyl diphosphate => all-trans-Octaprenyl diphosphate. trans,trans-Farnesyl diphosphate + 5 Isopentenyl diphosphate <=> all-trans-Octaprenyl diphosphate + 5 Diphosphate (R09248, EC 2.5.1.90). Catalysed by octaprenyl-diphosphate synthase: ispB (NR989_02065).
- S-Farnesyl protein => Protein C-terminal S-farnesyl-L-cysteine. S-Farnesyl protein + H2O <=> Protein C-terminal S-farnesyl-L-cysteine + Peptide (R09845, EC 3.4.24.84). Catalysed by STE24 endopeptidase: NR989_08145.

## Modules complete in this genome
- C10-C20 isoprenoid biosynthesis, bacteria (M00364)
